Organism: Galdieria sulphuraria
Source: MapMan bin assignment (Mercator4 X4, Ensembl Plants 39)

Genes assigned to this bin (1):
- Gasu_59760 (origin recognition complex subunit 2)

MapMan bin: Cell cycle > interphase > DNA replication > preinitiation > origin recognition complex > ORC2 component
Identifier: 13.2.2.1.1.2
Parent bin: Cell cycle > interphase > DNA replication > preinitiation > origin recognition complex
